sucrose biosynthesis II

Organism: Beta vulgaris subsp. vulgaris
Source: SugarbeetCyc enzyme list, placed on PMN pathways by enzyme name (computationally predicted pathway/genome database)

Identifier: PWY-7238
Synonyms: sucrose biosynthesis II (from starch degradation intermediates); sucrose biosynthesis II (plant cytosol)
Pathway class: Sucrose Biosynthesis
Linked pathways: maltose -> TRANS-RXN-239 -> starch degradation II; D-glucopyranose -> starch degradation II -> glucose [in] => glucose [out]
Expected taxonomic range: Viridiplantae
Evidence in the reference record: experimental
References: PMID 16661543, 17080591, 20696445, 14996213, 23393426, 16640603, 16980562

Summary (from the reference record of this pathway):
General Background Sucrose is an important disaccharide in plants and plays a major role in moving carbon through the plant via the phloem from "source" tissues such as photosynthesizing leaves to "sink" tissues such as roots [PMID 23393426]. In the light, triose phosphate, the product of photosynthetic carbon fixation, is transported from the chloroplast into the cytoplasm where it is transformed to hexose phosphate by enzymes of the gluconeogenesis pathway. These hexoses are then used in sucrose biosynthesis. However, as shown in this pathway, sucrose is also produced from the degradation of starch reserves using maltose and β-D-glucopyranose exported from the chloroplast [PMID 23393426]. About This Pathway During starch breakdown in the chloroplast, maltose and β-D-glucopyranose are liberated through a cascade of different enzymatic reactions. maltose can then be transported to the cytosol via MEX1 while β-D-glucopyranose can be transported by pGlcT. In the cytosol, the maltose is used by DPE2 to attach glucosyl units to the poorly defined class of compounds referred to as Soluble HeteroGlycans (SHG). This liberates one glucose directly, but PHS2 can also liberate the deposited glucose from SHG in the form of α-D-glucopyranose 1-phosphate [PMID 16980562, 23393426, 16640603]. This can then be used in a series of reactions shared with the other sucrose biosynthesis pathway. Namely, α-D-glucopyranose 1-phosphate can be converted to UDP-α-D-glucose and then sucrose via a sucrose 6F-phosphate intermediate. Meanwhile, the β-D-glucopyranose derived from starch degradation can be converted to β-D-glucose 6-phosphate vias the activity of cytosolic hexokinase. This product can also then be funneled toward the production of α-D-glucopyranose 1-phosphate via the activity of a phosphoglucomutase. There is another enzyme that can form sucrose - EC 2.4.1.13, sucrose synthase. However, the name of this latter enzyme is misleading, since it has been shown that under most physiological conditions it catalyzes a sucrose cleavage reaction, and is thus involved in sucrose degradation (see sucrose degradation II (sucrose synthase)).

Reactions in order:
1. a plant soluble heteroglycan + maltose <=> a plant soluble heteroglycan + D-glucopyranose (EC 2.4.1.25; RXN-14354)
   no enzyme is linked to this step in the database
2. D-glucopyranose + ATP => D-glucopyranose 6-phosphate + ADP + H+ (EC 2.7.1.1, 2.7.1.2; GLUCOKIN-RXN)
   enzyme: hexokinase, encoded by BV8_191910_FOXQ, BV8_197580_AAUT, BV4_073320_TCOG, BV9_224670_AURC, BV9_224680_AOTE, BV5_124820_XPUM
   enzyme: glucokinase, encoded by BV_019530_DQQR
3. D-glucopyranose 6-phosphate <=> α-D-glucopyranose 1-phosphate (EC 5.4.2.2; PHOSPHOGLUCMUT-RXN)
   enzyme: phosphoglucomutase, encoded by BV7_157140_SKET, BV_022000_AJTC, BV3_066000_RIYK, BV6_144110_STSQ, BV6_144320_UNMS
4. a plant soluble heteroglycan + phosphate => a plant soluble heteroglycan + α-D-glucopyranose 1-phosphate (EC 2.4.1.1; RXN-14353)
   no enzyme is linked to this step in the database
   follows step 1
5. α-D-glucopyranose 1-phosphate + UTP + H+ <=> UDP-α-D-glucose + diphosphate (EC 2.7.7.64, 2.7.7.9; GLUC1PURIDYLTRANS-RXN)
   no enzyme is linked to this step in the database
   follows step 3
6. α-D-glucose 6-phosphate <=> β-D-fructofuranose 6-phosphate (EC 5.3.1.9; PGLUCISOM-RXN)
   enzyme: glucose-6-phosphate isomerase, encoded by BV1_007880_SNQY, BV5_108180_QTNI
   follows step 2
7. UDP-α-D-glucose + β-D-fructofuranose 6-phosphate => sucrose 6F-phosphate + UDP + H+ (EC 2.4.1.14; SUCROSE-PHOSPHATE-SYNTHASE-RXN)
   enzyme: sucrose phosphate synthase, encoded by BV8_193450_DOAK, BV2_030670_MGOQ
   follows step 5
8. sucrose 6F-phosphate + H2O => sucrose + phosphate (EC 3.1.3.24; SUCROSE-PHOSPHATASE-RXN)
   enzyme: sucrose phosphate phosphatase, encoded by BV4_092820_CQNX, BV5_109020_AMMF

Genes (18): BV8_191910_FOXQ, BV8_197580_AAUT, BV4_073320_TCOG, BV9_224670_AURC, BV9_224680_AOTE, BV_019530_DQQR, BV5_124820_XPUM, BV7_157140_SKET, BV_022000_AJTC, BV3_066000_RIYK, BV6_144110_STSQ, BV6_144320_UNMS, BV1_007880_SNQY, BV5_108180_QTNI, BV8_193450_DOAK, BV2_030670_MGOQ, BV4_092820_CQNX, BV5_109020_AMMF
